Organism: Homo sapiens
Evidence: text mining, prediction, high-throughput screens or automatic expansion of pathway diagrams; not curated as such by hand

Text-mined or predicted regulation:
1. HOXA13 (Homeobox protein Hox-A13) induces transcription of [this gene product] [GEREDB; PMID 12783783, 15342482]
2. SMAD1 (SMAD family member 1) induces transcription of [this gene product] [ExTRI, GEREDB; PMID 17127702, 20375015]
3. EGR1 (Early growth response protein 1) regulates transcription of [this gene product] [PAZAR, DoRothEA confidence D; PMID 20690147]
4. FOXA1 (Hepatocyte nuclear factor 3-alpha) regulates transcription of [this gene product] [PAZAR, DoRothEA confidence D; PMID 21572391]
5. GLI2 (Transcription activator GLI2) represses transcription of [this gene product] [TFactS, DoRothEA confidence D; PMID 14691458]
6. NFATC1 (Nuclear factor of activated T-cells, cytoplasmic 1) induces transcription of [this gene product] [ExTRI, GEREDB; PMID 20375015]
7. TP53 (Cellular tumor antigen p53) induces transcription of [this gene product] [GEREDB, PAZAR, DoRothEA confidence D; PMID 15994055]
8. Transcription factors without a cited paper, each regulates transcription of [this gene product]: AHR, CUX1, ELF1, HSF1, KLF9, MBD3, MEF2A, MNT, NCOA1, NCOA2, NCOA3, NR2F1, NR5A2, PGR, TEAD4, ZKSCAN1 [ReMap, DoRothEA confidence D]; CEBPA, FOS, FOXP1, GATA3, HNF4A, MITF, RUNX1 [PAZAR, DoRothEA confidence D]; CTCF [ENCODE-distal, ENCODE-proximal, PAZAR, DoRothEA confidence D]; E2F1 [ENCODE-proximal, PAZAR, DoRothEA confidence D]; E2F6, EBF1, EP300, PAX5, SPI1 [ENCODE-distal]; ESR1, PRDM14 [PAZAR, ReMap, DoRothEA confidence B]; MYC [ENCODE-proximal, ReMap, DoRothEA confidence D]; SOX2 [ARACNe-GTEx, PAZAR, DoRothEA confidence D]; STAT1 [HOCOMOCO, PAZAR, DoRothEA confidence C]; TFAP2A [ARACNe-GTEx, ReMap, DoRothEA confidence C]; TFAP2C [ARACNe-GTEx, PAZAR, ReMap, DoRothEA confidence B]

Target: BMP7
Identifier: P18075
Protein name: Bone morphogenetic protein 7